Photosystem I in Myxococcus xanthus DK 1622

Genome GCF_000012685.1 (Myxococcota); 2 of 17 orthologous groups present.

- Ycf3, Photosystem I assembly protein Ycf3, contains TPR repeats (COG5713): MXAN_RS02505 (WP_044272938.1, 944 aa), MXAN_RS20430 (WP_011554211.1, 261 aa), MXAN_RS23615 (WP_020480789.1, 4093 aa), MXAN_RS27950 (WP_011555717.1, 1060 aa), MXAN_RS34285 (WP_011557001.1, 1021 aa)
- Ycf37, Photosystem I assembly protein Ycf37, contains TPR repeats (COG5714): MXAN_RS06405 (WP_011551441.1, 639 aa), MXAN_RS11425 (WP_020477608.1, 486 aa), MXAN_RS29325 (WP_020478858.1, 826 aa), MXAN_RS31040 (WP_011556341.1, 524 aa)
Not found in this genome: PsaA (COG5701), PsaB (COG5702), PsaC (COG5703), PsaD (COG5704), PsaE (COG5705), PsaF (COG5706), PsaI (COG5707), PsaJ (COG5708), PsaK (COG5709), PsaL (COG5710), PsaM (COG5711), Ycf4 (COG5712), Ycf33 (COG5715), LHCA5 (COG5743), PsaX (COG5745)
